EMBL GEMs Nitrosospira briensis Nsp8: Cysteine Metabolism
Organism: Nitrosospira briensis Nsp8
10 reactions and 14 genes.
The model file names no subsystems; reactions are grouped by the subsystem or pathway that their identifiers have in BiGG, VMH, KEGG or MetaCyc, so a group may be only a fragment of its pathway.

1. Alanyl aminopeptidase (cys-gly) (AMPTASECG), EC 3.4.13.18
   Cys-Gly + H2O → L-Cysteine + Glycine  (cytosol)
   Genes: WP_074798723.1

2. Sulfate adenyltransferase (SADT2), EC 2.7.7.4
   ATP + GTP + H2O + Sulfate → Adenosine 5'-phosphosulfate + GDP + Phosphate + Diphosphate  (cytosol)
   Genes: WP_074798668.1 or (WP_074793888.1 and WP_083396647.1)

3. Adenylyl-sulfate kinase (ADSK), EC 2.7.1.25
   Adenosine 5'-phosphosulfate + ATP → ADP + H+ + 3'-Phosphoadenylyl sulfate  (cytosol)
   Genes: WP_083396721.1 or WP_083396725.1 or (WP_074793888.1 and WP_083396647.1)

4. Phosphoadenylyl-sulfate reductase (thioredoxin) (PAPSR), EC 1.8.4.8
   3'-Phosphoadenylyl sulfate + Reduced thioredoxin → 2 H+ + Adenosine 3',5'-bisphosphate + Sulfite + Oxidized thioredoxin  (cytosol)
   Genes: WP_074797331.1

5. 3',5'-bisphosphate nucleotidase (BPNT), EC 3.1.3.7
   H2O + Adenosine 3',5'-bisphosphate → AMP + Phosphate  (cytosol)
   Genes: WP_074797743.1

6. Phosphoadenylyl-sulfate reductase (glutaredoxin) (PAPSR2), EC 1.8.4.8
   Glutaredoxin (reduced) + 3'-Phosphoadenylyl sulfate → Glutaredoxin (oxidized) + 2 H+ + Adenosine 3',5'-bisphosphate + Sulfite  (cytosol)
   Genes: WP_074793856.1 or WP_074796420.1

7. Serine O-acetyltransferase (SERAT), EC 2.3.1.30
   Acetyl-CoA + L-Serine ⇌ O-Acetyl-L-serine + CoA  (cytosol)
   Genes: WP_083396760.1

8. Cysteine synthase (CYSS), EC 2.5.1.65
   O-Acetyl-L-serine + Hydrogen sulfide → Acetate + L-Cysteine + H+  (cytosol)
   Genes: WP_074797255.1 or WP_074797346.1

9. O-acetyl-L-serine sulfhydrylase (SLCYSS), EC 2.5.1.47
   O-Acetyl-L-serine + Thiosulfate → Acetate + S-Sulfo-L-cysteine  (cytosol)
   Genes: WP_074794367.1

10. S-sulfo-L-cysteine sulfite lyase (SCYSSL)
   2 Reduced glutathione + S-Sulfo-L-cysteine → L-Cysteine + Oxidized glutathione + H+ + Sulfite  (cytosol)